Amino acids and related molecules in Loktanella rosea DSM 29591
Subsystem of EMBL GEMs Loktanella rosea DSM 29591, a genome-scale metabolic model of Loktanella rosea DSM 29591. It holds 6 reactions and 5 genes.
The model file names no subsystems; reactions are grouped by the subsystem or pathway that their identifiers have in BiGG, VMH, KEGG or MetaCyc, so a group may be only a fragment of its pathway.

reaction | equation | compartment | EC | gene rule | PMID
Arginase | L-Arginine + H2O → Urea + L Ornithine | cytosol | 3.5.3.1 | WP_076658417.1 | -
Ornithine carbamoyltransferase | Carbamoyl phosphate + L Ornithine ⇌ L-Citrulline + H+ + Phosphate | cytosol | 2.1.3.3 | WP_076661121.1 | -
Dihydroxy acid dehydratase  2 3 dihydroxy 3 methylpentanoate | (R)-2,3-Dihydroxy-3-methylpentanoate → H2O + R 2 Oxo 3 methylpentanoate | cytosol | - | WP_076660522.1 | -
Isoleucine dehydrogenase | H2O + L-Isoleucine + NAD+ ⇌ H+ + NADH + Ammonium + R 2 Oxo 3 methylpentanoate | cytosol | 1.4.1.20, 1.4.1.9 | - | -
Histidinol phosphate transaminase | L-Glutamate + 3-(Imidazol-4-yl)-2-oxopropyl phosphate → 2-Oxoglutarate + H+ + L-Histidinol phosphate | cytosol | 2.6.1.9 | WP_076659247.1 | -
Phosphoribosyl AMP cyclohydrolase | H+ + H2O + 1-(5-Phosphoribosyl)-AMP → 1-(5-Phosphoribosyl)-5-[(5-phosphoribosylamino)methylideneamino]imidazole-4-carboxamide | cytosol | 3.5.4.19 | WP_076658413.1 | -